A KEGG organism pathway
Organism: Basilea psittacipulmonis (Prokaryotes > Bacteria > Betaproteobacteria > Basilea)
The steps and any description are KEGG's general ones. This genome's genes are matched to them by orthology.

Reactions
* Phenylpyruvate <=> L-Phenylalanine. L-Phenylalanine + 2-Oxoglutarate <=> Phenylpyruvate + L-Glutamate (R00694, EC 2.6.1.57, 2.6.1.9). Catalysed by histidinol-phosphate aminotransferase: IX83_04470; aromatic-amino-acid transaminase: IX83_04960, IX83_08340.
* D-Phenylalanine => Phenylpyruvate. D-Phenylalanine + H2O + Quinone <=> Phenylpyruvate + Ammonia + Hydroquinone (R01374, EC 1.4.5.1). Catalysed by D-amino-acid dehydrogenase: IX83_04180.
* D-Phenylalanine <=> Phenylpyruvate. D-Phenylalanine + 2-Oxoglutarate <=> Phenylpyruvate + D-Glutamate (R01582, EC 2.6.1.21). Catalysed by D-alanine transaminase: IX83_00490.

This pathway is Phenylalanine metabolism - Basilea psittacipulmonis.
KEGG pathway bpsi00360
Class: Metabolism > Amino acid metabolism
